Organism: Rotaria magnacalcarata. Proteins placed by automatic annotation (unreviewed entries).

Other members. Genes: OVN521_LOCUS22751 (A0A816YBC2), OVN521_LOCUS10047 (A0A819LX19), OVN521_LOCUS31410 (A0A820I6W8)

Pathway: glycerol degradation via glycerol kinase pathway (polyol metabolism) in Rotaria magnacalcarata.
